One subsystem of AGORA2 Escherichia sp 4 1 40B, a genome-scale metabolic model of Escherichia sp 4 1 40B, version 2.01: 24 reactions and 18 genes.

1. Carbamoyl-Phosphate Synthase (Glutamine-Hydrolysing), EC 6.3.5.5
   2 ATP + L-glutamine + H2O + Bicarbonate => 2 ADP + Carbamoyl phosphate + L-glutamate + 2 H+ + phosphate  (cytosol)
   Genes: 457401.3.3533_4.peg or 457401.3.3534_1.peg

2. aspartate carbamoyltransferase, EC 2.1.3.2
   L-aspartate + Carbamoyl phosphate => N-Carbamoyl-L-aspartate + H+ + phosphate  (cytosol)
   Genes: 457401.3.3903_5.peg

3. Dihydroorotase, EC 3.5.2.3
   (S)-dihydroorotate + H2O <=> N-Carbamoyl-L-aspartate + H+  (cytosol)
   Genes: 457401.3.1131_6.peg

4. CTP Synthase (Glutamine), EC 6.3.4.2
   ATP + L-glutamine + H2O + UTP => ADP + CTP + L-glutamate + 2 H+ + phosphate  (cytosol)
   Genes: 457401.3.2768_19.peg

5. dihydoorotic acid dehydrogenase (quinone8), EC 1.3.5.2
   (S)-dihydroorotate + Ubiquinone-8 => Orotate + Ubiquinol-8  (cytosol)
   Genes: 457401.3.1249_12.peg

6. Orotidine-5-phosphate pyrophosphate phosphoribosyltransferase, EC 2.4.2.10
   Orotate + 5-Phospho-alpha-D-ribose 1-diphosphate => Orotidine 5-phosphate + Diphosphate  (cytosol)
   Genes: 457401.3.4049_13.peg

7. Orotidine-5-Phosphate Decarboxylase, EC 4.1.1.23
   H+ + Orotidine 5-phosphate => CO2 + UMP  (cytosol)
   Genes: 457401.3.734_14.peg

8. dihydroorotic acid (menaquinone-8), EC 1.3.5.2
   (S)-dihydroorotate + Menaquinone 8 => Menaquinol 8 + Orotate  (cytosol)
   Genes: 457401.3.1249_12.peg

9. (S)-Dihydroorotateoxygen oxidoreductase, EC 1.3.3.1
   (S)-dihydroorotate + O2 => Hydrogen peroxide + Orotate  (cytosol)
   Genes: 457401.3.peg.1249

10. Uridine Kinase (ATP:Uridine), EC 2.7.1.213, 2.7.1.48
   ATP + Uridine => ADP + H+ + UMP  (cytosol)
   Genes: 457401.3.peg.2082

11. cytidine kinase (dCTP:Cytidine), EC 2.7.1.48
   Cytidine + dCTP => CMP + dCDP + H+  (cytosol)
   Genes: 457401.3.peg.2082

12. cytidine kinase (dUTP:Cytidine), EC 2.7.1.48
   Cytidine + dUTP => CMP + dUDP + H+  (cytosol)
   Genes: 457401.3.peg.2082

13. cytidine kinase (dATP:Cytidine), EC 2.7.1.48
   Cytidine + dATP => CMP + dADP + H+  (cytosol)
   Genes: 457401.3.peg.2082

14. cytidine kinase (dGTP:Cytidine), EC 2.7.1.48
   Cytidine + dGTP => CMP + dGDP + H+  (cytosol)
   Genes: 457401.3.peg.2082

15. cytidine kinase (dTTP:Cytidine), EC 2.7.1.48
   Cytidine + dTTP => CMP + dTDP + H+  (cytosol)
   Genes: 457401.3.peg.2082

16. uridine kinase (GTP:Uridine), EC 2.7.1.48
   GTP + Uridine => GDP + H+ + UMP  (cytosol)
   Genes: 457401.3.peg.2082

17. uridine kinase (ITP:Uridine), EC 2.7.1.48
   ITP(3-) + Uridine => H+ + IDP(3-) + UMP  (cytosol)
   Genes: 457401.3.peg.2082

18. uridine kinase (UTP:Uridine), EC 2.7.1.48
   Uridine + UTP => H+ + UDP + UMP  (cytosol)
   Genes: 457401.3.peg.2082

19. uridine kinase (dCTP:Uridine), EC 2.7.1.48
   dCTP + Uridine => dCDP + H+ + UMP  (cytosol)
   Genes: 457401.3.peg.2082

20. uridine kinase (dUTP:Uridine), EC 2.7.1.48
   dUTP + Uridine => dUDP + H+ + UMP  (cytosol)
   Genes: 457401.3.peg.2082

21. uridine kinase (dATP:Uridine), EC 2.7.1.48
   dATP + Uridine => dADP + H+ + UMP  (cytosol)
   Genes: 457401.3.peg.2082

22. uridine kinase (dGTP:Uridine), EC 2.7.1.48
   dGTP + Uridine => dGDP + H+ + UMP  (cytosol)
   Genes: 457401.3.peg.2082

23. uridine kinase (dTTP:Uridine), EC 2.7.1.48
   dTTP + Uridine => dTDP + H+ + UMP  (cytosol)
   Genes: 457401.3.peg.2082

24. yUMP synthetase, EC 4.2.1.70
   alpha-D-Ribose 5-phosphate + uracil <=> H2O + Pseudouridine 5-phosphate  (cytosol)
   Genes: (457401.3.peg.1055 and 457401.3.peg.1107 and 457401.3.peg.1966 and 457401.3.peg.2938 and 457401.3.peg.3559 and 457401.3.peg.749) or (457401.3.peg.1557 and 457401.3.peg.3019)

Genes: 457401.3.3903_5.peg, 457401.3.3533_4.peg, 457401.3.3534_1.peg, 457401.3.2768_19.peg, 457401.3.1249_12.peg, 457401.3.peg.1249, 457401.3.1131_6.peg, 457401.3.734_14.peg, 457401.3.4049_13.peg, 457401.3.peg.2082, 457401.3.peg.1055, 457401.3.peg.1107, 457401.3.peg.1966, 457401.3.peg.2938, 457401.3.peg.3559, 457401.3.peg.749, 457401.3.peg.1557, 457401.3.peg.3019

Subsystem: Pyrimidine synthesis